Biotin biosynthesis in Haloferax elongans ATCC BAA-1513

Class: Cofactor biosynthesis. Proteins placed by automatic annotation (unreviewed entries).

Sub-pathway: biotin from 7,8-diaminononanoate
Step 1 of 2: dethiobiotin synthase (EC 6.3.3.3). Genes: bioD (C453_00135, M0I0P7)
  (7R,8S)-7,8-diammoniononanoate + CO2 + ATP = (4R,5S)-dethiobiotin + ADP + phosphate + 3 H(+) [RHEA:15805]
Step 2 of 2: biotin synthase (EC 2.8.1.6). Genes: bioB (C453_00150, M0HYM2)
  (4R,5S)-dethiobiotin + (sulfur carrier)-SH + 2 reduced [2Fe-2S]-[ferredoxin] + 2 S-adenosyl-L-methionine = (sulfur carrier)-H + biotin + 2 5'-deoxyadenosine + 2 L-methionine + 2 oxidized [2Fe-2S]-[ferredoxin] [RHEA:22060]

Not placed at a step:
Member: 8-amino-7-oxononanoate carboxylating dehydrogenase (EC 2.6.1.121). Genes: bioU (C453_00145, M0HYB8)
  N(6)-[(2S,3R)-2-amino-8-carboxyoctan-3-yl]-L-lysyl-[protein] + CO2 + NAD(+) + H2O = (7R,8S)-8-amino-7-(carboxyamino)nonanoate + (S)-2-amino-6-oxohexanoyl-[protein] + NADH + 3 H(+) [RHEA:63676]
  N(6)-[(2S,3R)-2-amino-8-carboxyoctan-3-yl]-L-lysyl-[protein] + CO2 + NADP(+) + H2O = (7R,8S)-8-amino-7-(carboxyamino)nonanoate + (S)-2-amino-6-oxohexanoyl-[protein] + NADPH + 3 H(+) [RHEA:63668]
  (8S)-8-amino-7-oxononanoate + L-lysyl-[protein] + CO2 = (7R,8S)-8-amino-7-(carboxyamino)nonanoate + (S)-2-amino-6-oxohexanoyl-[protein] + 2 H(+) [RHEA:63660]
  (8S)-8-amino-7-oxononanoate + L-lysyl-[protein] + NADPH + H(+) = N(6)-[(2S,3R)-2-amino-8-carboxyoctan-3-yl]-L-lysyl-[protein] + NADP(+) + H2O [RHEA:63664]
  (8S)-8-amino-7-oxononanoate + L-lysyl-[protein] + NADH + H(+) = N(6)-[(2S,3R)-2-amino-8-carboxyoctan-3-yl]-L-lysyl-[protein] + NAD(+) + H2O [RHEA:63672]
